Cell cycle organisation > mitosis and meiosis > meiotic recombination > meiotic crossover > FANCM-MHF DNA remodeling complex
Ceratophyllum demersum, MapMan bin assignment (PLAZA 5.0)

Identifier: 13.3.5.5.4
Parent bin: Cell cycle organisation > mitosis and meiosis > meiotic recombination > meiotic crossover
Child terms with annotated genes: Cell cycle organisation > mitosis and meiosis > meiotic recombination > meiotic crossover > FANCM-MHF DNA remodeling complex > DNA translocase component FANCM (1); Cell cycle organisation > mitosis and meiosis > meiotic recombination > meiotic crossover > FANCM-MHF DNA remodeling complex > component MHF1 (1); Cell cycle organisation > mitosis and meiosis > meiotic recombination > meiotic crossover > FANCM-MHF DNA remodeling complex > component MHF2 (1)

Cell cycle organisation > mitosis and meiosis > meiotic recombination > meiotic crossover > FANCM-MHF DNA remodeling complex > DNA translocase component FANCM (1):
CDE04G3479

Cell cycle organisation > mitosis and meiosis > meiotic recombination > meiotic crossover > FANCM-MHF DNA remodeling complex > component MHF1 (1):
CDE05G0753

Cell cycle organisation > mitosis and meiosis > meiotic recombination > meiotic crossover > FANCM-MHF DNA remodeling complex > component MHF2 (1):
CDE02G4603
